A KEGG organism pathway
Organism: Bombyx mandarina (wild silkworm) (Eukaryotes > Animals > Insects > Lepidoptera)
Derived from the reference map by orthology, which does not show that the pathway is active here.

Interactions and regulation (reference wiring, genes placed by orthology):
Key: -> activation, -| inhibition, => induced expression, =| repressed expression, --- binding, -+- dissociation, ..> indirect effect, -/- lost interaction, ... state change.
por -> Wnt6 group (Wnt6, Wnt2, Wnt4, Wnt10, wg, 114243804 [WNT4], 114243789 [WNT5], 114241682 [WNT11])
Wnt6 group -> fz4/fz2/fz; arr
arr --- fz4/fz2/fz
fz4/fz2/fz ..> dsh
dsh -| sgg
dsh --- CkIIalpha/CkIIbeta
sgg -| arm (phosphorylation)
arm -> pan
pan => Myc; Jra; cycD/LOC114241730
Notum -| Wnt6 group
Pka-C1 group (Pka-C1, 114251882 [PKA], 114251883 [PKA], 114251884 [PKA]) --- Psn
Pka-C1 group -| sgg
Pka-C1 group phosphorylates arm
Psn -> arm
CKIalpha --- Axn; arm
Axn --- dco; dsh; sgg; LOC114240012; arm
LOC114240012 --- arm; dsh
114245948 [LZTS2] -| arm
Tak1 phosphorylates nmo
nmo -| pan (phosphorylation)
pont --- pan; arm
Med -> pan
nej --- pan
114250682 [WIF1] -| Wnt6 group
p53 ..> 114247524 [SIAH1]/114248912 [SIAH1]
114247524 [SIAH1]/114248912 [SIAH1] --- 114252124 [CACYBP]; arm
114252124 [CACYBP] --- SkpA
SkpA --- ebi
ebi --- LOC114240012
ebi ubiquitinates arm
LOC114240012 --- SkpA
slmb ubiquitinates arm
slmb --- SkpA
SkpA --- Cul1
Cul1 --- Roc1a
CtBP -| pan
p120ctn -| pan
Rho1 ..> bsk
Rho1 -+- DAAM
DAAM --- dsh
dsh ..> Mtl/RhoL/114240716 [RAC1]
dsh --- Vang; esn
esn --- Vang
Mtl/RhoL/114240716 [RAC1] -> bsk
114241682 [WNT11] -> fz4/fz2/fz
fz4/fz2/fz --- dlp; Ror/LOC114240890; dnt/Drl-2
114243789 [WNT5] -> fz4/fz2/fz
fz4/fz2/fz ..> norpA/Plc21C
norpA/Plc21C is linked to CaMKII and Cna/CanB via Calcium cation

Genes:
por (114245528): protein-serine O-palmitoleoyltransferase porcupine [K00181; EC 2.3.1.250]
114243804: wingless-type MMTV integration site family, member 4 [K00408]
114243789: wingless-type MMTV integration site family, member 5 [K00444]
Wnt6 (114248774): wingless-type MMTV integration site family, member 6 [K00445]
Wnt2 (114240915): wingless-type MMTV integration site family, member 7 [K00572]
Wnt4 (114249249): wingless-type MMTV integration site family, member 9 [K01064]
Wnt10 (114247154): wingless-type MMTV integration site family, member 10 [K01357]
114241682: wingless-type MMTV integration site family, member 11 [K01384]
114250682: WNT inhibitory factor 1 [K01691]
LOC114240012 (114240012): adenomatosis polyposis coli protein [K02085]
arm (114243205): catenin beta 1 [K02105]
Axn (114245438): axin 1 [K02157]
dally (114250250): dally [K02306]
dsh (114248483): segment polarity protein dishevelled [K02353]
fz4 (114251720): frizzled 4 [K02354]
fz2 (114243306): frizzled 5/8 [K02375]
fz (114250968): frizzled 1/7 [K02432]
arr (114239761): low-density lipoprotein receptor-related protein 6 [K03068]
sgg (114248216): glycogen synthase kinase-3 beta isoform X1 [K03083; EC 2.7.11.26]
SkpA (114248511): S-phase kinase-associated protein 1 [K03094]
CkIIalpha (114248670): casein kinase II subunit alpha isoform X1 [K03097; EC 2.7.11.1]
CkIIbeta (114242567): casein kinase II subunit beta [K03115]
wg (114248784): wingless-type MMTV integration site family, member 1 [K03209]
Cul1 (114241891): cullin-1 [K03347]
slmb (114243504): F-box and WD-40 domain protein 1/11 [K03362]
Roc1a (114248509): RING-box protein 1A [K03868; EC 2.3.2.32]
Pka-C1 (114245956): cAMP-dependent protein kinase catalytic subunit 1 isoform X1 [K04345; EC 2.7.11.11]
114251882: cAMP-dependent protein kinase catalytic subunit alpha-like [K04345; EC 2.7.11.11]
114251883: cAMP-dependent protein kinase catalytic subunit 1-like [K04345; EC 2.7.11.11]
114251884: cAMP-dependent protein kinase catalytic subunit 1-like [K04345; EC 2.7.11.11]
Cna (114251217): serine/threonine-protein phosphatase 2B catalytic subunit 3-like [K04348; EC 3.1.3.16]
Myc (114243276): myc proto-oncogene protein [K04377]
Mtl (114239946): ras-related C3 botulinum toxin substrate 1 [K04392]
114240716: ras-related protein Rac1 [K04392]
RhoL (114252727): ras-like GTP-binding protein RhoL [K04392]
Tak1 (114242540): mitogen-activated protein kinase kinase kinase 7-like [K04427; EC 2.7.11.25]
bsk (114250596): stress-activated protein kinase JNK isoform X1 [K04440; EC 2.7.11.24]
Jra (114249964): transcription factor jun-D [K04448]
p53 (114240525): cellular tumor antigen p53 [K04451]
nmo (114248886): serine/threonine-protein kinase NLK isoform X1 [K04468; EC 2.7.11.24]
pan (114239539): protein pangolin, isoforms A/H/I/S isoform X1 [K04491]
CtBP (114253061): C-terminal-binding protein isoform X1 [K04496; EC 1.1.1.428]
nej (114241737): CREB-binding protein [K04498; EC 2.3.1.48]
pont (114247596): ruvB-like helicase 1 [K04499; EC 5.6.2.4]
Med (114239402): mothers against decapentaplegic homolog 4 [K04501]
Psn (114245828): presenilin-1 isoform X1 [K04505; EC 3.4.23.-]
114247524: cysteine and histidine-rich protein 1 [K04506; EC 2.3.2.27]
114248912: E3 ubiquitin-protein ligase SIAH1-like [K04506; EC 2.3.2.27]
114252124: calcyclin binding protein [K04507]
ebi (114252824): transducin (beta)-like 1 [K04508]
Vang (114241009): vang-like [K04510]
esn (114249052): prickle [K04511]
DAAM (114244323): disheveled-associated activator of morphogenesis 1 isoform X1 [K04512]
Rho1 (114239514): ras-like GTP-binding protein Rho1 isoform X1 [K04513]
CaMKII (114249291): calcium/calmodulin-dependent protein kinase type II alpha chain [K04515; EC 2.7.11.17]
LOC114240479 (114240479): protocadherin-like wing polarity protein stan [K04600]
LOC114240890 (114240890): tyrosine-protein kinase transmembrane receptor Ror-like [K05122; EC 2.7.10.1]
Ror (114246074): tyrosine-protein kinase transmembrane receptor Ror [K05122; EC 2.7.10.1]
dnt (114244867): tyrosine-protein kinase Dnt [K05128; EC 2.7.10.1]
Drl-2 (114244897): tyrosine-protein kinase Dnt isoform X1 [K05128; EC 2.7.10.1]
norpA (114248230): 1-phosphatidylinositol 4,5-bisphosphate phosphodiesterase isoform X1 [K05858; EC 3.1.4.11]
Plc21C (114250550): 1-phosphatidylinositol 4,5-bisphosphate phosphodiesterase classes I and II [K05858; EC 3.1.4.11]
CanB (114250126): serine/threonine-protein phosphatase 2B regulatory subunit [K06268]
dlp (114250276): glypican 4 [K08110]
114248009: leucine-rich repeat-containing G protein-coupled receptor 6 [K08399]
CKIalpha (114253143): casein kinase I-like isoform X1 [K08957; EC 2.7.11.1]
dco (114253169): casein kinase I [K08960; EC 2.7.11.1]
cycD (114245331): G1/S-specific cyclin-D2 [K10151]
LOC114241730 (114241730): G1/S-specific cyclin-D3 [K10152]
Notum (114245579): palmitoleoyl-protein carboxylesterase NOTUM [K19882; EC 3.1.1.98]
dgo (114251880): ankyrin repeat domain-containing protein 6 [K21435]
Cby (114240595): protein chibby 1 [K23402]
p120ctn (114239643): catenin delta-2 [K23491]
Smox (114245695): mothers against decapentaplegic homolog 3 [K23605]
114245948: leucine zipper putative tumor suppressor 2 [K26471]

Name of this pathway: Wnt signaling pathway - Bombyx mandarina (wild silkworm)
KEGG pathway bman04310
Class: Environmental Information Processing > Signal transduction
